# Lipid metabolism > fatty acid biosynthesis > acetyl-CoA generation > plastidial pyruvate dehydrogenase complex

Organism: Coffea canephora
Source: MapMan bin assignment (PLAZA 5.0)

Lipid metabolism > fatty acid biosynthesis > acetyl-CoA generation > plastidial pyruvate dehydrogenase complex > E1 pyruvate dehydrogenase subcomplex (3):
Cc02_g39940 Cc03_g15970 Cc05_g10200

Lipid metabolism > fatty acid biosynthesis > acetyl-CoA generation > plastidial pyruvate dehydrogenase complex > dihydrolipoamide acetyltransferase component E2 (2):
- Cc00_g11890
- Cc11_g10270

Lipid metabolism > fatty acid biosynthesis > acetyl-CoA generation > plastidial pyruvate dehydrogenase complex > dihydrolipoamide dehydrogenase component E3 (2):
- Cc02_g34890
- Cc03_g01030

Identifier: 5.1.2.2
Parent bin: Lipid metabolism > fatty acid biosynthesis > acetyl-CoA generation
Child terms with annotated genes: Lipid metabolism > fatty acid biosynthesis > acetyl-CoA generation > plastidial pyruvate dehydrogenase complex > E1 pyruvate dehydrogenase subcomplex (3); Lipid metabolism > fatty acid biosynthesis > acetyl-CoA generation > plastidial pyruvate dehydrogenase complex > dihydrolipoamide acetyltransferase component E2 (2); Lipid metabolism > fatty acid biosynthesis > acetyl-CoA generation > plastidial pyruvate dehydrogenase complex > dihydrolipoamide dehydrogenase component E3 (2)
